Organism: Secale cereale
Source: MapMan bin assignment (PLAZA 5.0)

Genes assigned to this bin (1):
- GWHGASIY025740

MapMan bin: Coenzyme metabolism > iron-sulfur cluster assembly machinery > plastidial SUF system > assembly phase > SUF-SE sulfur transfer complex > component SUF-E1
Identifier: 7.11.1.1.2.2
Parent bin: Coenzyme metabolism > iron-sulfur cluster assembly machinery > plastidial SUF system > assembly phase > SUF-SE sulfur transfer complex
